Biosynthesis of various alkaloids - Rugositalea oryzae
KEGG pathway rhz00996
Organism: Rugositalea oryzae (Prokaryotes > Bacteria > Alphaproteobacteria > Rugositalea)
Genes are placed on KEGG's reference pathway by orthology. The organism may not use every step.
Class: Metabolism > Biosynthesis of other secondary metabolites

## Reactions
  Feruloyl-CoA => 4-Hydroxy-3-methoxyphenyl-beta-hydroxypropanoyl-CoA. Feruloyl-CoA + H2O <=> 4-Hydroxy-3-methoxyphenyl-beta-hydroxypropanoyl-CoA (R05772, EC 4.1.2.61). Catalysed by feruloyl-CoA hydratase/lyase: RHPLAN_21410, RHPLAN_24560, RHPLAN_30660, RHPLAN_30710, RHPLAN_37820.
  4-Hydroxy-3-methoxyphenyl-beta-hydroxypropanoyl-CoA <=> 4-Hydroxy-3-methoxy-benzaldehyde + Acetyl-CoA (R05773, EC 4.1.2.61). Catalysed by feruloyl-CoA hydratase/lyase: RHPLAN_21410, RHPLAN_24560, RHPLAN_30660, RHPLAN_30710, RHPLAN_37820.
